L-valine degradation in Rhizobium aethiopicum

Class: Amino-acid degradation. Proteins placed by automatic annotation (unreviewed entries).

Member: 3-hydroxyisobutyrate dehydrogenase (EC 1.1.1.31). Genes: GGD53_004551 (A0A7W6QB87)
  3-hydroxy-2-methylpropanoate + NAD(+) = 2-methyl-3-oxopropanoate + NADH + H(+) [RHEA:17681]
